FAD biosynthesis in Prauserella isguenensis

Class: Cofactor biosynthesis. Proteins placed by automatic annotation (unreviewed entries).

Sub-pathway: FAD from FMN
Step 1 of 1: FAD synthase (EC 2.7.7.2). Genes: FHS23_004238 (A0A839S5S5)
  FMN + ATP + H(+) = FAD + diphosphate [RHEA:17237]
Step 1 of 1: FAD synthase (EC 2.7.7.2); riboflavin kinase (EC 2.7.1.26). Genes: FHS23_002372 (A0A839S3K8)
  FMN + ATP + H(+) = FAD + diphosphate [RHEA:17237]
  riboflavin + ATP = FMN + ADP + H(+) [RHEA:14357]
